Path2Models BMID000000141856: Cutin, suberine and wax biosynthesis
Organism: Brachypodium distachyon
9 reactions and 13 genes.
The model assigns no subsystems; reactions are grouped by the KEGG pathway of their KEGG reaction, so a group may be only a fragment of its pathway. Arrows are two-way because the pipeline did not curate directions.

1. R09448, EC 1.1.-.-
   16-hydroxypalmitate <-> 16-oxo-palmitate  (intracellular)
   Genes: LOC100830847 or LOC100836391

2. R09455, EC 1.1.-.-
   18-hydroxyoleate <-> 18-oxo-oleate  (intracellular)
   Genes: LOC100830847 or LOC100836391

3. R09456, EC 1.1.-.-
   22-oxo-docosanoate <-> 22-hydroxydocosanoate  (intracellular)
   Genes: LOC100830847 or LOC100836391

4. docosanoate,NADPH:oxygen oxidoreductase (22-hydroxylating), EC 1.14.-.-, 1.14.13.-
   H2O + 2 NADP(+) + 22-hydroxydocosanoate <-> dioxygen + 2 NADPH + behenate  (intracellular)
   Genes: LOC100824104 or LOC100833251 or LOC100838392

5. oleate,NADPH:oxygen oxidoreductase (18-hydroxylating), EC 1.14.-.-, 1.14.13.-
   H2O + 2 NADP(+) + 18-hydroxyoleate <-> oleate + dioxygen + 2 NADPH  (intracellular)
   Genes: LOC100833251 or LOC100824104 or LOC100838392

6. Hexadecanoic acid:fatty acid omega-hydroxylase, EC 1.14.-.-, 1.14.13.-
   H2O + 16-hydroxypalmitate + NADP(+) <-> H(+) + palmitate + dioxygen + NADPH  (intracellular)
   Genes: LOC100838392 or LOC100824104 or LOC100833251

7. feruloyl-CoA:16-hydroxypalmitate feruloyltransferase, EC 2.3.1.188
   16-hydroxypalmitate + feruloyl-CoA <-> CoA + 16-feruloyloxypalmitate  (intracellular)
   Genes: LOC100826718

8. long-chain-primary-alcohol:NADP+ oxidoreductase (CoA-acylating), EC 1.2.1.-
   2 H(+) + acyl-CoA + 2 NADPH <-> CoA + 2 NADP(+) + a primary alcohol  (intracellular)
   Genes: LOC100822349 or LOC100824003 or LOC100827426 or LOC100842081 or LOC100845156

9. aldehyde decarbonylase, EC 4.1.99.5
   carbon monoxide(1+) + A <-> Long-chain aldehyde  (intracellular)
   Genes: LOC100833807 or LOC100833914